OMERI03G11570 targets (part 1 of 4)
Oryza meridionalis, PlantRegMap

Method: promoter scan with the factor's binding motif, no further support

Genes with the motif in their promoter (7343):
OMERI12G12950 OMERI08G11610 OMERI02G18300 OMERI02G05380 TRNA_49 OMERI07G02300 OMERI03G22470 OMERI06G22420 OMERI07G01170 OMERI02G13920 OMERI06G00150 OMERI02G00560 OMERI02G36110 NCRNA_557 OMERI07G03640 OMERI03G05010 OMERI02G06380 OMERI11G03440 TRNA_250 OMERI11G09240 OMERI01G41080 OMERI07G16010 OMERI03G30350 OMERI07G08310 OMERI10G06020
OMERI03G21750 OMERI06G27640 OMERI07G12510 OMERI01G13220 OMERI09G10360 OMERI11G08000 OMERI04G03290 OMERI05G07750 NCRNA_6842 OMERI07G09960 OMERI04G11560 OMERI05G03910 OMERI12G09580 OMERI05G07230 OMERI03G19180 OMERI01G01470 OMERI08G15750 OMERI01G19100 NCRNA_625 OMERI02G20770 OMERI02G21540 OMERI01G26050 NCRNA_2033 OMERI03G30060 OMERI04G20570
OMERI07G16430 NCRNA_757 OMERI12G06010 OMERI06G03080 OMERI06G07830 OMERI09G07830 OMERI07G22810 OMERI11G15770 OMERI04G01180 NCRNA_152 OMERI10G05870 OMERI03G36670 OMERI04G07720 NCRNA_591 OMERI01G10990 OMERI03G32550 TRNA_294 OMERI03G37660 OMERI11G15550 TRNA_239 OMERI02G21670 OMERI11G01950 OMERI01G27230 OMERI02G33410 OMERI03G37810
OMERI07G10010 OMERI10G00510 OMERI05G04440 OMERI06G04740 TRNA_83 NCRNA_287 OMERI10G12660 OMERI08G18310 OMERI06G06500 OMERI07G14150 OMERI04G22050 OMERI11G16150 OMERI01G02740 OMERI05G15390 OMERI05G16400 OMERI02G21940 OMERI04G11930 OMERI01G30590 OMERI06G01700 OMERI09G09860 OMERI05G18690 OMERI04G11830 OMERI10G02720 OMERI06G02670 OMERI04G11800
OMERI05G17590 OMERI08G13540 OMERI07G10000 OMERI01G41980 OMERI03G14860 OMERI01G15090 OMERI01G04070 OMERI08G03310 OMERI04G07860 OMERI05G14570 OMERI02G32530 OMERI01G18380 OMERI07G16990 OMERI01G20210 OMERI01G00680 OMERI09G11200 OMERI05G18110 OMERI03G27640 OMERI09G02470 OMERI04G18560 OMERI02G01740 OMERI01G40070 OMERI10G04980 OMERI06G01860 OMERI06G15000
OMERI08G16700 OMERI05G16810 OMERI02G17490 OMERI10G00970 OMERI08G06530 OMERI03G12890 OMERI01G38290 OMERI07G08160 OMERI06G14190 OMERI10G10380 OMERI06G13700 NCRNA_683 OMERI02G08460 OMERI08G13660 OMERI01G24400 OMERI05G20390 OMERI07G17490 NCRNA_527 OMERI07G05590 NCRNA_1003 OMERI05G02320 OMERI09G10030 OMERI10G13720 OMERI03G30130 NCRNA_156
OMERI06G17720 OMERI11G03860 OMERI09G14540 OMERI10G05990 OMERI12G14660 OMERI02G35270 OMERI01G39550 OMERI03G23670 OMERI05G00440 OMERI06G17290 OMERI03G08880 OMERI03G11770 OMERI04G11660 OMERI08G02970 NCRNA_6996 OMERI01G39890 OMERI04G12890 OMERI04G07230 OMERI03G29130 OMERI03G04870 OMERI03G16240 OMERI02G00860 OMERI04G11600 OMERI04G23650 OMERI01G32560
OMERI06G10460 OMERI01G09640 OMERI08G14700 OMERI12G09160 OMERI01G01910 OMERI04G08400 OMERI04G16260 OMERI05G02790 OMERI06G03050 OMERI05G09540 OMERI02G07120 OMERI06G27820 OMERI10G05400 OMERI01G23330 OMERI10G13870 OMERI05G15910 OMERI01G16740 OMERI10G00230 OMERI10G08630 OMERI12G00950 OMERI03G38210 OMERI10G03970 OMERI04G14800 OMERI08G13650 OMERI02G07810
OMERI02G14890 OMERI01G39080 OMERI11G02350 OMERI09G04160 OMERI09G11800 OMERI03G33090 OMERI02G22820 OMERI01G23970 OMERI02G08610 OMERI05G13230 OMERI07G10630 OMERI02G26720 OMERI07G02150 OMERI03G05870 OMERI11G16990 OMERI10G04360 OMERI01G24120 OMERI01G39880 OMERI06G27400 OMERI03G34100 OMERI03G14480 TRNA_149 OMERI02G27170 OMERI03G18840 OMERI01G20610
OMERI12G11520 OMERI07G00330 OMERI05G06460 TRNA_538 OMERI02G30120 OMERI09G14660 OMERI06G18390 OMERI03G23060 NCRNA_123 OMERI04G18910 OMERI01G29560 OMERI07G20450 OMERI02G15720 OMERI03G22950 OMERI07G04620 OMERI04G09080 OMERI07G16980 OMERI08G15650 OMERI03G05970 OMERI06G18730 OMERI03G36160 OMERI08G15500 NCRNA_7195 NCRNA_1403 OMERI03G19890
OMERI05G16960 OMERI04G00060 OMERI08G18410 OMERI02G15140 OMERI01G26350 NCRNA_393 OMERI03G14710 OMERI10G10760 OMERI05G23940 OMERI03G01840 OMERI01G27240 OMERI01G17860 OMERI09G14170 NCRNA_282 OMERI04G06510 OMERI01G29390 OMERI05G01550 OMERI03G12510 OMERI04G14350 OMERI02G14180 OMERI01G14370 TRNA_537 NCRNA_61 OMERI09G12730 OMERI02G03610
OMERI03G17570 OMERI10G10370 TRNA_26 OMERI01G08190 OMERI04G26170 OMERI08G03700 OMERI01G23800 OMERI03G19720 OMERI01G41570 OMERI04G07880 OMERI01G03690 OMERI05G05550 OMERI02G08390 OMERI07G15930 OMERI07G08860 OMERI04G15310 OMERI11G11520 OMERI05G17360 OMERI07G20050 OMERI05G19360 OMERI04G16480 NCRNA_664 OMERI06G09360 OMERI07G05790 OMERI07G22310
OMERI08G18110 OMERI01G34480 TRNA_274 OMERI07G01340 OMERI08G04590 OMERI02G12450 TRNA_210 OMERI03G19670 OMERI01G27880 OMERI01G19290 OMERI02G03230 OMERI07G04440 NCRNA_6986 OMERI01G07320 OMERI01G03050 OMERI11G16000 TRNA_362 OMERI02G07310 OMERI01G21080 OMERI02G07740 OMERI07G04810 OMERI11G07130 OMERI02G19080 OMERI06G09990 OMERI08G04370
OMERI04G26020 OMERI02G20460 OMERI06G17970 OMERI09G10140 OMERI07G21520 OMERI10G06300 OMERI03G34260 OMERI04G03590 NCRNA_389 OMERI02G29370 OMERI05G00170 OMERI09G14910 OMERI03G20980 OMERI02G04610 OMERI01G20370 OMERI05G23660 OMERI01G02420 OMERI12G10780 OMERI12G13680 OMERI08G18860 OMERI06G17670 OMERI09G09990 OMERI09G02950 OMERI09G12440 OMERI01G02070
OMERI08G12920 OMERI07G13730 OMERI03G03110 NCRNA_6823 OMERI01G21180 OMERI08G06600 OMERI01G31280 OMERI05G09310 OMERI04G22300 OMERI05G00260 OMERI11G04600 OMERI05G17750 OMERI07G06570 OMERI06G09200 OMERI05G03760 OMERI05G23930 OMERI07G10520 OMERI11G00930 OMERI03G31950 OMERI08G02430 OMERI03G00140 OMERI11G06560 OMERI05G13560 OMERI01G11620 OMERI01G18770
OMERI06G02880 OMERI03G34500 OMERI02G29400 OMERI02G31390 OMERI02G25650 OMERI09G00050 OMERI02G11770 OMERI10G12460 OMERI06G26740 OMERI04G13820 OMERI05G13140 OMERI11G14940 OMERI11G03090 OMERI05G17300 OMERI06G23740 OMERI11G13780 NCRNA_6729 NCRNA_249 OMERI08G11690 OMERI01G34380 OMERI07G19990 OMERI10G13910 OMERI05G18770 NCRNA_328 OMERI11G12580
OMERI06G08190 OMERI08G02980 OMERI09G03850 OMERI05G05920 OMERI04G20160 OMERI02G05780 OMERI01G30170 OMERI09G05240 OMERI05G15890 OMERI05G11670 OMERI05G16690 OMERI11G11570 OMERI10G15140 OMERI02G06040 OMERI01G04650 OMERI06G03810 OMERI08G17130 OMERI04G01010 OMERI09G06070 TRNA_171 OMERI06G17390 OMERI02G09860 OMERI01G37460 OMERI05G20250 OMERI03G35120
OMERI09G12410 OMERI05G15880 OMERI06G26610 OMERI02G06840 OMERI08G00870 OMERI02G32060 OMERI01G37500 OMERI05G21020 OMERI05G22220 OMERI03G36060 OMERI12G09020 OMERI02G22680 OMERI01G07130 OMERI05G00870 OMERI11G19300 OMERI01G24570 OMERI02G06210 NCRNA_6718 OMERI06G27580 OMERI02G27490 OMERI03G20640 OMERI10G11960 OMERI01G11760 OMERI04G12820 OMERI01G01500
OMERI06G12370 OMERI04G14700 OMERI02G13980 OMERI09G08020 OMERI08G16560 OMERI03G08350 OMERI12G11140 OMERI01G10260 TRNA_449 OMERI01G29090 OMERI11G02770 OMERI01G34660 OMERI05G14440 OMERI04G12950 OMERI10G14600 OMERI11G14870 OMERI06G02600 OMERI06G04150 OMERI05G18650 OMERI02G11100 OMERI12G03810 NCRNA_1165 OMERI10G09360 OMERI04G10870 TRNA_135
OMERI03G09370 OMERI12G06560 OMERI08G07400 OMERI03G26320 OMERI01G09780 NCRNA_237 OMERI01G38830 OMERI07G17820 OMERI11G18940 OMERI03G13690 OMERI07G09300 OMERI06G04700 OMERI01G38990 OMERI03G13450 OMERI06G16870 OMERI02G27100 OMERI07G23730 OMERI04G07140 OMERI02G23720 OMERI01G39930 OMERI11G19380 OMERI07G11310 OMERI10G07740 OMERI09G07900 OMERI09G11850
OMERI07G07010 OMERI02G11230 OMERI12G03440 OMERI09G00500 NCRNA_6860 OMERI05G00250 OMERI09G13520 OMERI05G04800 OMERI05G18350 OMERI09G04920 OMERI03G00920 TRNA_459 OMERI01G14930 OMERI05G18980 OMERI06G18420 OMERI08G18070 OMERI07G03240 NCRNA_7056 OMERI02G03300 OMERI07G14460 OMERI08G10960 OMERI09G13280 OMERI05G08750 NCRNA_2053 OMERI03G24560
OMERI11G15340 OMERI01G38090 OMERI11G09770 NCRNA_38 NCRNA_204 NCRNA_644 OMERI08G13310 OMERI05G19520 OMERI06G10040 OMERI10G02780 OMERI01G31520 OMERI07G13120 OMERI12G05370 OMERI02G19200 OMERI02G06620 OMERI12G11180 OMERI02G27760 OMERI08G01470 OMERI02G30730 OMERI05G00800 OMERI03G29670 OMERI04G16200 OMERI03G25320 OMERI03G02880 OMERI01G33360
OMERI08G17610 OMERI12G15160 OMERI10G11850 OMERI12G13590 OMERI06G23040 OMERI08G03360 OMERI09G02360 OMERI05G12280 OMERI03G04290 OMERI05G19960 OMERI01G40290 OMERI03G34980 OMERI02G30280 OMERI06G17200 TRNA_540 TRNA_28 NCRNA_715 OMERI06G24410 NCRNA_1420 OMERI12G02520 OMERI05G17740 OMERI01G34570 OMERI10G04270 OMERI09G14690 OMERI01G24450
OMERI03G26890 OMERI09G03490 OMERI05G14000 OMERI11G03450 OMERI07G12660 OMERI03G10650 OMERI09G00540 OMERI06G02510 OMERI01G07940 OMERI06G11600 OMERI03G22810 OMERI11G19420 OMERI07G18730 OMERI01G15990 OMERI04G09780 OMERI02G04150 OMERI03G18890 OMERI06G16790 OMERI03G27590 OMERI02G01790 OMERI09G14590 OMERI04G25260 OMERI05G03530 NCRNA_332 OMERI02G11370
OMERI01G38750 OMERI02G19470 OMERI03G13460 OMERI04G20760 OMERI02G19130 OMERI02G08600 OMERI07G04880 OMERI08G14400 OMERI07G15420 OMERI01G02910 OMERI08G15760 NCRNA_1230 OMERI01G24200 OMERI10G14680 OMERI11G19540 OMERI07G15570 OMERI09G12050 OMERI06G19130 OMERI01G34770 OMERI07G23940 OMERI01G23160 OMERI10G12630 OMERI01G07470 OMERI01G03190 OMERI05G11870
OMERI02G02450 OMERI03G23990 OMERI03G23750 OMERI11G08950 OMERI10G02900 OMERI03G21930 OMERI06G19380 OMERI05G13400 OMERI04G10290 OMERI05G01070 OMERI01G37140 OMERI01G11700 OMERI11G09620 OMERI09G03640 OMERI03G05180 OMERI08G04190 OMERI05G10190 OMERI03G27330 NCRNA_1984 OMERI04G23810 NCRNA_126 OMERI10G00160 OMERI10G14890 OMERI06G12610 OMERI01G11380
OMERI08G10990 OMERI03G11490 OMERI02G07280 OMERI05G14920 NCRNA_940 OMERI12G04830 OMERI07G11160 OMERI05G21710 OMERI12G11820 OMERI11G08220 OMERI05G15120 OMERI03G31870 OMERI05G03150 OMERI02G00250 OMERI07G12260 OMERI09G14040 NCRNA_6771 OMERI01G27430 OMERI04G00470 OMERI08G18610 OMERI03G17640 OMERI09G01540 OMERI06G00200 OMERI11G19280 OMERI08G17480
OMERI01G01220 OMERI09G00300 OMERI02G31200 OMERI03G22320 NCRNA_405 OMERI01G41880 OMERI11G11190 OMERI01G27530 OMERI06G12460 OMERI06G06790 OMERI02G32200 OMERI01G18700 OMERI11G12220 OMERI01G36380 OMERI11G07290 OMERI04G22360 OMERI11G02040 OMERI01G34400 OMERI04G02220 OMERI08G09820 OMERI01G18890 OMERI11G17940 OMERI11G17840 OMERI01G09180 OMERI07G12870
OMERI03G19120 OMERI02G10280 OMERI10G10160 OMERI11G17450 OMERI10G01350 OMERI04G09470 OMERI08G10770 OMERI09G15120 OMERI04G05930 OMERI02G24570 OMERI07G02360 OMERI05G24020 OMERI03G29560 OMERI04G07820 OMERI11G07440 OMERI12G08540 OMERI09G02420 OMERI10G13710 NCRNA_546 OMERI05G19170 OMERI06G21620 OMERI01G25540 OMERI06G08590 OMERI03G08740 OMERI07G02460
OMERI07G19000 OMERI07G13450 OMERI11G03370 OMERI03G28690 OMERI03G05370 OMERI05G04590 OMERI03G00260 OMERI03G37340 OMERI03G23970 OMERI11G01030 OMERI02G32580 OMERI11G01120 OMERI10G04160 OMERI06G04080 OMERI05G06270 OMERI08G16310 OMERI01G17430 OMERI08G12670 OMERI05G12570 OMERI07G18240 OMERI11G05520 OMERI09G09290 OMERI05G22080 OMERI10G07270 OMERI12G03080
NCRNA_881 NCRNA_146 OMERI12G08640 OMERI01G07530 OMERI06G26650 OMERI11G08850 OMERI03G09420 OMERI08G08340 OMERI06G13340 OMERI10G01950 OMERI11G01040 NCRNA_1934 OMERI07G12270 OMERI04G04350 OMERI03G04750 OMERI11G06960 OMERI06G17740 OMERI10G11920 OMERI08G00840 NCRNA_1276 OMERI01G36150 OMERI03G05620 TRNA_513 OMERI11G17440 OMERI02G30690
OMERI04G00190 NCRNA_894 OMERI09G12030 OMERI06G11250 OMERI06G00120 NCRNA_88 OMERI04G23790 NCRNA_6708 OMERI04G21190 OMERI03G26980 OMERI02G14120 OMERI10G07090 OMERI03G19930 OMERI11G01530 OMERI06G16200 OMERI03G06630 OMERI02G23330 OMERI03G07740 OMERI10G10620 OMERI01G32900 OMERI03G21860 OMERI07G22980 OMERI01G12960 OMERI10G04870 OMERI05G23870
OMERI07G00380 OMERI03G33720 OMERI04G10590 OMERI04G24240 OMERI10G05820 OMERI08G02990 OMERI02G18230 OMERI03G12230 OMERI11G02280 OMERI02G13020 OMERI04G21830 OMERI12G07520 OMERI03G37180 OMERI06G13450 OMERI01G02720 OMERI05G08070 OMERI10G06230 OMERI03G07200 OMERI02G35930 NCRNA_246 OMERI10G06640 OMERI01G31800 OMERI01G35400 OMERI01G29600 OMERI01G26070
OMERI10G10010 OMERI09G02720 OMERI01G12010 OMERI04G12740 OMERI01G31940 OMERI01G40320 NCRNA_429 OMERI11G18440 OMERI09G13560 OMERI05G18930 OMERI10G02990 OMERI12G02970 OMERI03G20130 OMERI05G01120 OMERI01G29790 OMERI05G17770 OMERI04G15130 OMERI06G11830 OMERI03G23820 OMERI02G31480 OMERI04G00490 OMERI12G03360 OMERI09G11440 OMERI05G03720 OMERI07G10890
OMERI12G08550 OMERI03G00490 OMERI03G27760 OMERI10G00820 OMERI10G11300 OMERI07G23680 NCRNA_323 OMERI01G12900 OMERI09G00190 OMERI08G06350 OMERI03G31040 OMERI12G10050 OMERI05G15490 OMERI09G11890 OMERI07G06060 OMERI02G02620 OMERI01G27990 OMERI08G15600 OMERI06G11950 OMERI12G00150 OMERI04G23250 OMERI01G12440 OMERI06G10510 OMERI03G31660 OMERI07G11920
OMERI06G01680 OMERI02G01600 OMERI09G09090 OMERI06G02890 OMERI04G25370 OMERI04G10340 OMERI02G22860 OMERI03G15980 OMERI05G08600 OMERI11G01110 OMERI02G08470 OMERI10G14400 TRNA_388 OMERI01G18730 OMERI11G14590 OMERI08G00360 OMERI05G20080 OMERI01G03460 OMERI01G41700 OMERI01G21910 OMERI06G13990 OMERI08G07570 OMERI08G17160 OMERI02G09070 OMERI09G10690
OMERI08G05940 OMERI01G02940 OMERI11G07490 OMERI08G02710 OMERI11G00410 OMERI06G02500 OMERI01G24650 OMERI02G24960 OMERI05G22230 OMERI01G30210 OMERI02G02780 OMERI02G07750 OMERI09G06210 OMERI03G31240 OMERI05G06650 OMERI01G17550 OMERI09G01080 OMERI11G09610 OMERI02G29890 OMERI03G09410 OMERI04G04110 OMERI12G00050 OMERI01G02870 OMERI03G34120 OMERI06G19580
OMERI10G01200 OMERI07G22550 TRNA_291 OMERI04G05920 OMERI05G22930 OMERI04G11620 OMERI04G16450 OMERI02G15440 OMERI07G17870 OMERI04G00340 OMERI11G06010 OMERI04G19100 OMERI11G15300 OMERI01G08620 OMERI05G16970 OMERI10G00960 OMERI03G30920 OMERI08G12130 OMERI01G15330 OMERI12G00640 OMERI05G03620 OMERI01G42440 OMERI01G41710 OMERI07G17500 OMERI08G12620
OMERI09G07510 OMERI03G37650 OMERI08G02810 OMERI10G07030 OMERI04G10170 OMERI11G12260 OMERI03G31940 OMERI01G18060 OMERI01G18900 OMERI05G04350 OMERI02G01150 OMERI05G04630 OMERI05G14480 OMERI07G07340 OMERI03G28310 OMERI02G05410 OMERI08G01610 OMERI02G34450 OMERI01G00040 NCRNA_532 OMERI03G31780 OMERI01G30270 OMERI02G03510 OMERI03G25210 NCRNA_322
OMERI02G18630 OMERI02G05400 OMERI02G31010 NRAMP5 OMERI11G14800 OMERI03G29480 OMERI01G18720 OMERI03G07710 OMERI01G23790 OMERI04G26100 OMERI02G02770 OMERI11G02390 OMERI04G02680 OMERI02G24010 OMERI07G09410 OMERI06G15350 OMERI06G26200 OMERI05G15140 OMERI07G02330 OMERI03G32800 OMERI08G02640 OMERI06G21510 OMERI07G18460 OMERI07G05940 OMERI12G05030
OMERI02G25700 OMERI02G14460 OMERI02G11160 OMERI10G09470 OMERI02G02660 OMERI11G10520 OMERI02G27570 TRNA_258 OMERI08G05240 TRNA_179 OMERI02G22270 OMERI08G16800 OMERI03G23130 OMERI08G18440 OMERI11G12000 OMERI07G11200 OMERI05G01650 OMERI09G05100 OMERI05G16040 TRNA_120 OMERI06G10350 OMERI02G00210 OMERI10G00430 OMERI01G35500 NCRNA_203
NCRNA_944 OMERI07G18470 OMERI01G35480 OMERI05G19420 TRNA_215 OMERI02G18870 OMERI03G36410 OMERI04G13980 OMERI02G03130 OMERI04G21220 OMERI11G15860 OMERI04G06250 OMERI01G01760 OMERI06G07990 OMERI02G24490 OMERI06G22650 OMERI06G14500 OMERI05G00780 OMERI12G02160 OMERI01G25870 OMERI02G15780 OMERI05G01490 OMERI01G16600 OMERI06G24540 OMERI02G11670
OMERI12G13220 OMERI11G00020 OMERI06G14930 OMERI08G01030 OMERI03G15700 OMERI11G18240 OMERI08G02110 OMERI05G03880 OMERI01G12550 OMERI10G10210 NCRNA_7070 TRNA_80 NCRNA_1727 OMERI03G11900 OMERI02G19860 OMERI04G10820 NCRNA_292 OMERI02G05280 OMERI11G02830 OMERI05G02750 OMERI06G20380 OMERI03G38040 OMERI01G37660 OMERI06G09310 OMERI09G06060
NCRNA_464 OMERI02G18940 OMERI12G14110 OMERI02G13000 OMERI01G37150 OMERI07G03330 OMERI03G13360 OMERI10G02300 OMERI02G19850 OMERI04G18200 OMERI09G08820 OMERI01G07250 OMERI01G15000 OMERI02G10470 OMERI08G15460 OMERI06G22590 OMERI02G01890 OMERI03G29490 OMERI08G15590 OMERI11G17350 OMERI10G12310 OMERI02G07780 OMERI11G03990 NCRNA_6830 NCRNA_1888
NCRNA_395 OMERI12G07970 OMERI02G24840 OMERI11G08230 OMERI11G13470 OMERI05G11590 OMERI03G04860 NCRNA_347 OMERI03G11200 OMERI11G04590 OMERI08G13150 OMERI02G02280 OMERI06G12340 OMERI08G18750 NCRNA_1883 NCRNA_214 OMERI11G14300 OMERI08G04410 OMERI05G00600 OMERI10G11890 OMERI01G21150 OMERI07G13140 OMERI11G04940 OMERI03G35410 OMERI03G28460
OMERI09G10320 OMERI07G18190 OMERI05G01270 OMERI01G24530 OMERI02G11580 OMERI01G35260 OMERI07G08440 OMERI03G20670 OMERI02G00660 OMERI11G05270 OMERI01G41130 OMERI01G16260 OMERI03G12710 OMERI04G15900 OMERI07G10500 NCRNA_533 OMERI06G00100 OMERI01G12800 OMERI03G33450 OMERI07G19900 OMERI02G22050 OMERI01G20450 OMERI05G07840 OMERI04G09380 OMERI01G22900
OMERI01G23510 OMERI08G06690 OMERI12G02810 OMERI04G20000 NCRNA_6851 OMERI11G07480 OMERI10G03210 OMERI10G12970 OMERI04G15640 NCRNA_288 OMERI07G15630 OMERI04G04630 OMERI02G31060 OMERI01G04040 OMERI01G02920 OMERI02G31000 OMERI01G29580 OMERI02G12890 OMERI01G36570 OMERI05G05160 OMERI03G35720 OMERI01G20960 TRNA_297 OMERI05G15470 TRNA_145
OMERI06G27600 TRNA_118 OMERI11G15810 OMERI06G09940 NCRNA_1882 OMERI08G04890 OMERI05G14200 OMERI03G03640 OMERI05G22770 OMERI10G14990 OMERI04G22860 OMERI03G38110 OMERI07G07480 OMERI06G11120 OMERI04G17790 OMERI12G00270 OMERI03G26720 OMERI11G02020 OMERI02G25730 OMERI12G13100 OMERI02G25710 OMERI04G05450 OMERI04G14470 OMERI02G05420 OMERI11G04630
OMERI02G19400 NCRNA_451 OMERI01G11320 OMERI07G20350 OMERI08G00530 OMERI11G05780 OMERI03G19490 TRNA_455 OMERI10G05640 OMERI02G25920 OMERI07G01780 OMERI03G10940 OMERI02G00650 OMERI01G41530 OMERI06G06130 OMERI03G22130 OMERI01G39230 OMERI02G06610 OMERI06G08230 OMERI03G09330 OMERI12G02180 OMERI02G01900 OMERI11G17090 OMERI11G05850 OMERI01G24010
OMERI12G09720 OMERI06G14470 NCRNA_1083 OMERI03G25410 OMERI02G20000 OMERI09G09210 OMERI02G16140 OMERI03G12010 NCRNA_779 OMERI05G08590 OMERI12G04190 OMERI11G18470 OMERI06G00860 OMERI03G09280 OMERI03G02120 OMERI01G23770 OMERI03G09440 OMERI06G24440 OMERI11G12410 OMERI02G11050 NCRNA_6753 OMERI04G21110 OMERI06G26950 OMERI07G00190 OMERI04G03980
OMERI04G24320 OMERI08G15930 OMERI12G05380 NCRNA_186 OMERI01G19730 OMERI11G19000 NCRNA_259 OMERI02G31790 OMERI01G42220 OMERI06G11760 OMERI04G26080 OMERI05G09010 OMERI06G06030 OMERI01G02600 OMERI05G05350 OMERI09G03690 OMERI10G14520 NCRNA_2086 OMERI03G36840 OMERI08G01560 OMERI06G08740 OMERI12G07190 OMERI06G20590 OMERI01G10640 OMERI04G13550
OMERI03G36860 OMERI03G20930 OMERI03G20660 OMERI03G24710 OMERI09G08160 OMERI03G32600 OMERI08G03410 OMERI07G02950 OMERI05G12190 OMERI03G06180 OMERI08G00540 OMERI04G08330 OMERI04G00510 OMERI11G16290 OMERI07G07320 OMERI02G17330 OMERI01G05170 OMERI11G02140 OMERI07G08120 OMERI01G01890 OMERI09G00670 OMERI07G02940 OMERI08G11100 OMERI01G01590 OMERI06G05730
OMERI05G23030 OMERI03G21740 OMERI06G03430 OMERI05G01390 OMERI08G00390 OMERI05G04290 OMERI03G11460 OMERI04G12560 OMERI01G21560 OMERI01G27810 OMERI04G00300 OMERI01G02380 OMERI06G07130 OMERI09G03660 OMERI02G31440 OMERI10G10040 NCRNA_1426 OMERI03G14610 OMERI07G02170 OMERI08G15890 OMERI06G19200 OMERI01G04100 OMERI06G25400 OMERI09G10280 TRNA_526
OMERI08G02600 OMERI05G22380 OMERI10G07530 OMERI08G12870 NCRNA_627 OMERI03G05920 OMERI03G10780 OMERI03G01370 OMERI04G02920 OMERI12G04510 OMERI03G37790 OMERI03G12900 OMERI06G02700 OMERI11G00230 OMERI10G07060 MED10 OMERI05G15920 OMERI11G11400 OMERI02G30970 OMERI02G24020 OMERI06G00310 OMERI02G35400 OMERI04G02560 OMERI11G11700 OMERI03G18830
OMERI03G35610 OMERI11G15140 OMERI09G06080 OMERI01G12330 NCRNA_58 OMERI07G20010 OMERI03G11780 OMERI02G17640 OMERI02G06220 OMERI07G05630 OMERI09G06650 OMERI01G25190 OMERI05G01300 OMERI06G04720 OMERI08G16950 OMERI12G00560 OMERI01G01060 OMERI01G16630 OMERI05G20230 OMERI01G28180 OMERI04G20860 OMERI03G18680 OMERI03G10160 OMERI12G01540 OMERI07G20720
OMERI12G11560 OMERI01G41400 OMERI03G07640 OMERI11G02680 OMERI07G09910 OMERI11G08260 OMERI05G21120 OMERI05G20410 OMERI01G25990 OMERI11G12640 OMERI05G23920 OMERI06G07630 OMERI10G14810 OMERI06G21260 OMERI01G00860 OMERI09G02640 OMERI04G08020 OMERI12G12080 OMERI08G16270 OMERI02G09520 OMERI01G01900 OMERI05G18010 OMERI01G03940 OMERI03G35510 OMERI12G11080
OMERI08G05700 OMERI02G23670 OMERI07G15650 OMERI06G05030 OMERI03G23090 OMERI02G02490 OMERI10G11310 OMERI11G14180 OMERI03G21140 OMERI06G16050 OMERI02G15330 OMERI04G00270 OMERI01G37710 OMERI05G06310 OMERI02G03570 OMERI07G06990 OMERI08G17770 OMERI01G10090 OMERI08G00890 OMERI02G02940 NCRNA_139 OMERI11G04140 OMERI02G04160 OMERI08G14680 OMERI05G06240
OMERI09G03560 OMERI12G01820 OMERI10G03580 OMERI06G03060 OMERI01G30160 OMERI07G20700 OMERI08G09670 OMERI11G00530 OMERI05G08970 OMERI11G05570 OMERI04G09860 OMERI09G12400 OMERI06G07030 OMERI10G11130 OMERI01G09940 OMERI01G11980 OMERI05G20290 OMERI10G14490 OMERI12G13550 OMERI08G12900 OMERI10G09160 OMERI03G18190 OMERI07G02350 OMERI02G12340 OMERI01G39320
OMERI04G15660 OMERI11G04120 OMERI04G08870 OMERI09G02450 OMERI11G03880 OMERI04G20750 OMERI03G00350 OMERI06G24890 OMERI01G37990 OMERI12G06370 OMERI01G20200 OMERI01G09590 OMERI02G19320 OMERI08G00030 OMERI11G19270 OMERI02G00340 NCRNA_432 OMERI05G12640 OMERI08G14310 OMERI05G04790 OMERI05G04390 OMERI03G04920 OMERI05G02820 OMERI01G08770 OMERI10G11480
OMERI10G14900 OMERI02G26210 OMERI01G17960 NCRNA_145 NCRNA_377 OMERI07G02130 OMERI10G15240 OMERI03G09520 OMERI10G05730 NCRNA_1938 OMERI08G08800 OMERI03G14990 OMERI12G12370 OMERI06G16660 NCRNA_417 OMERI10G07300 OMERI02G21010 OMERI11G15880 OMERI02G33320 OMERI09G06220 OMERI12G15030 OMERI07G14830 OMERI06G24750 OMERI12G04170 OMERI06G22140
OMERI03G19510 OMERI09G09200 OMERI01G08150 OMERI10G06850 OMERI05G15230 OMERI09G01150 OMERI03G38020 OMERI03G01460 OMERI07G13390 OMERI03G18300 OMERI04G07170 OMERI08G12360 OMERI04G25510 OMERI11G19340 OMERI08G11780 OMERI07G02070 OMERI07G15740 OMERI05G04370 OMERI01G33860 OMERI11G12680 OMERI06G21210 TRNA_377 OMERI05G07250 OMERI07G02570 OMERI09G04020
OMERI05G20660 OMERI03G07250 OMERI09G07130 OMERI01G11660 OMERI04G10550 OMERI08G00650 OMERI07G17130 OMERI04G22960 OMERI05G13880 OMERI10G00300 OMERI10G13450 OMERI03G25840 OMERI06G13180 OMERI03G37300 OMERI10G10290 OMERI11G16440 OMERI02G28070 OMERI10G09750 TRNA_181 OMERI11G07590 OMERI08G16040 OMERI01G05760 OMERI03G04510 OMERI04G07460 OMERI09G10310
OMERI07G11330 OMERI01G00700 OMERI04G16410 OMERI02G16530 OMERI11G16560 OMERI02G34410 OMERI11G14680 OMERI10G03910 OMERI10G07200 OMERI07G19640 OMERI07G12340 OMERI03G00940 TRNA_331 OMERI04G09500 OMERI07G10090 OMERI10G10060 NCRNA_298 OMERI01G13290 OMERI03G18900 OMERI12G01060 OMERI10G06480 OMERI01G25690 NCRNA_81 OMERI05G06020 OMERI01G39680
OMERI06G11200 OMERI04G25490 OMERI05G12540 OMERI06G19270 OMERI04G09170 OMERI01G02900 OMERI01G30410 OMERI02G26810 NCRNA_6845 TRNA_101 OMERI07G02750 OMERI11G16470 OMERI06G19730 OMERI12G04590 OMERI06G06930 OMERI12G10270 OMERI04G10120 OMERI01G07160 OMERI01G09990 TRNA_237 OMERI02G23500 OMERI02G05180 OMERI01G07390 TRNA_380 NCRNA_330
OMERI09G14060 OMERI05G17850 OMERI07G15390 OMERI01G34220 OMERI04G13090 NTH1 OMERI07G15040 OMERI01G36630 OMERI03G08070 TRNA_199 OMERI01G03870 OMERI09G09020 OMERI06G21000 OMERI08G13950 OMERI09G10460 OMERI05G12000 OMERI05G05420 OMERI03G10000 OMERI01G08010 OMERI11G06030 OMERI06G25550 OMERI05G19260 OMERI07G11070 OMERI04G12170 OMERI06G18920
OMERI12G08300 OMERI03G27040 OMERI01G42240 OMERI07G08590 NCRNA_6749 OMERI07G07740 OMERI06G12420 OMERI11G06430 NCRNA_1117 OMERI05G00150 OMERI12G01190 OMERI04G05100 OMERI07G03310 OMERI05G04020 OMERI04G00140 OMERI11G12190 OMERI01G41670 OMERI12G07330 OMERI10G03750 OMERI04G02450 OMERI03G36930 OMERI08G00860 OMERI04G22510 OMERI06G22120 OMERI06G03100
OMERI05G17840 NCRNA_2068 OMERI05G00450 OMERI01G28690 OMERI01G41430 OMERI05G10210 NCRNA_449 OMERI09G03460 OMERI11G02150 OMERI04G08880 OMERI10G15290 OMERI07G16380 OMERI05G18610 OMERI06G16210 OMERI03G36420 OMERI06G00400 OMERI11G14000 OMERI08G17750 OMERI12G10600 OMERI03G03280 OMERI02G12880 OMERI10G13110 OMERI09G09370 OMERI08G07440 OMERI02G35330
NCRNA_99 OMERI04G09370 OMERI06G28060 OMERI10G10720 OMERI02G21230 OMERI02G35240 OMERI01G13810 OMERI06G05040 OMERI02G32050 OMERI01G05790 OMERI10G06690 NCRNA_1900 OMERI05G15610 OMERI07G00680 OMERI05G23140 OMERI03G28720 OMERI03G37270 OMERI06G13620 OMERI02G05890 OMERI04G00390 OMERI12G13820 OMERI01G08430 OMERI10G08150 OMERI08G15700 OMERI03G35090
OMERI05G12110 OMERI08G08120 OMERI03G11920 OMERI03G24590 OMERI10G00660 OMERI01G41260 OMERI07G11270 TRNA_169 OMERI06G04290 OMERI01G01400 TRNA_89 OMERI01G08660 OMERI04G21660 OMERI07G06640 OMERI07G11670 OMERI06G27120 OMERI03G01930 OMERI07G00840 OMERI01G06240 OMERI01G05600 OMERI09G03680 OMERI10G05920 OMERI08G16920 OMERI01G04560 OMERI01G21840
OMERI02G33470 OMERI03G27940 OMERI02G06000 OMERI06G03170 OMERI06G05960 OMERI01G19300 OMERI07G05770 OMERI08G15550 OMERI11G00950 OMERI01G39350 OMERI11G11130 OMERI09G14310 OMERI06G07240 OMERI10G01310 OMERI01G27270 OMERI03G16900 OMERI09G08320 OMERI04G04200 OMERI07G22850 OMERI06G21530 OMERI04G14460 OMERI03G10410 OMERI06G26730 OMERI01G27010 OMERI01G26220
OMERI08G09990 OMERI03G18530 OMERI08G00190 OMERI03G18720 OMERI09G13310 OMERI10G09570 OMERI12G06380 OMERI08G07550 OMERI01G08000 OMERI02G35770 OMERI03G29450 OMERI02G15170 OMERI05G21780 OMERI03G27020 TRNA_511 OMERI03G33150 OMERI05G07170 OMERI01G00180 OMERI01G03230 OMERI02G30710 OMERI06G12400 OMERI10G06990 OMERI04G24570 OMERI06G15310 OMERI01G23050
OMERI02G09470 OMERI02G24480 OMERI01G00300 OMERI09G00360 OMERI03G02630 OMERI07G10060 OMERI02G01800 OMERI09G12300 OMERI02G28280 OMERI03G37390 OMERI03G27780 OMERI02G34630 OMERI05G22830 OMERI02G01290 OMERI01G18030 OMERI03G09490 OMERI02G02130 OMERI07G17370 OMERI04G11850 OMERI08G10430 OMERI07G19830 OMERI07G10660 NCRNA_7066 OMERI04G01620 OMERI10G10320
NCRNA_695 OMERI02G08620 OMERI06G15570 OMERI05G14830 OMERI01G04960 OMERI02G30680 OMERI09G02970 NCRNA_227 OMERI07G20060 OMERI04G07950 OMERI02G34050 OMERI02G19630 OMERI02G26610 OMERI09G02180 OMERI02G17580 OMERI01G02890 OMERI03G17440 OMERI04G10480 TRNA_126 OMERI04G00520 OMERI07G16530 TRNA_46 OMERI01G36800 OMERI01G42100 TRNA_420
OMERI02G08820 OMERI12G12800 OMERI08G05760 OMERI09G02630 OMERI02G08710 OMERI06G13240 OMERI12G01310 OMERI01G05490 OMERI10G08700 OMERI12G11940 OMERI04G04710 OMERI02G22800 OMERI05G01030 OMERI05G00040 NCRNA_1427 OMERI12G14380 OMERI07G16390 OMERI09G02350 TRNA_544 OMERI06G19000 NCRNA_843 OMERI01G14720 OMERI03G15640 OMERI05G24000 OMERI06G21230
